# External stimuli response > symbiont

Organism: Cenchrus purpureus
Source: MapMan bin assignment (PLAZA 5.0)

External stimuli response > symbiont > symbiosis signalling pathway (56):
GWHGAORA045603, GWHGAORA055145, GWHGAORA034966, GWHGAORA006507, GWHGAORA044577, GWHGAORA022416, GWHGAORA049531, GWHGAORA048310, GWHGAORA064017, GWHGAORA047041, GWHGAORA008250, GWHGAORA039849, GWHGAORA034944, GWHGAORA053887, GWHGAORA058234, GWHGAORA034322, GWHGAORA027028, GWHGAORA018833, GWHGAORA045584, GWHGAORA064911, GWHGAORA051767, GWHGAORA055378, GWHGAORA063768, GWHGAORA007329, GWHGAORA030783,
GWHGAORA054289, GWHGAORA054583, GWHGAORA026321, GWHGAORA017646, GWHGAORA004935, GWHGAORA030769, GWHGAORA034359, GWHGAORA058683, GWHGAORA050074, GWHGAORA042573, GWHGAORA040663, GWHGAORA049295, GWHGAORA020536, GWHGAORA054654, GWHGAORA048467, GWHGAORA015705, GWHGAORA040587, GWHGAORA017638, GWHGAORA027871, GWHGAORA040638, GWHGAORA014352, GWHGAORA009283, GWHGAORA006516, GWHGAORA003374, GWHGAORA005015,
GWHGAORA058267, GWHGAORA031888, GWHGAORA050281, GWHGAORA026896, GWHGAORA062181, GWHGAORA026106

External stimuli response > symbiont > arbuscule branching (8):
GWHGAORA053650, GWHGAORA001838, GWHGAORA043500, GWHGAORA045854, GWHGAORA003703, GWHGAORA017407, GWHGAORA038660, GWHGAORA030538

External stimuli response > symbiont > lipid biosynthesis (2):
GWHGAORA019545, GWHGAORA051032

External stimuli response > symbiont > solute transport (5):
- GWHGAORA012454
- GWHGAORA031925
- GWHGAORA036251
- GWHGAORA044172
- GWHGAORA044518

Identifier: 26.10
Parent bin: External stimuli response
Child terms with annotated genes: External stimuli response > symbiont > symbiosis signalling pathway (56); External stimuli response > symbiont > arbuscule branching (8); External stimuli response > symbiont > lipid biosynthesis (2); External stimuli response > symbiont > solute transport (5)
